Organism: Streptomyces tirandamycinicus. Proteins placed by automatic annotation (unreviewed entries).

Member: phenylacetate--CoA ligase (EC 6.2.1.30). Genes: paaF (DDW44_29605, A0A2S1T1E2)
  2-phenylacetate + ATP + CoA = phenylacetyl-CoA + AMP + diphosphate [RHEA:20956]

Pathway: phenylacetate degradation (aromatic compound metabolism) in Streptomyces tirandamycinicus.
